Pathway: Sulfur metabolism - Rhodococcus antarcticus
KEGG pathway rant00920
Organism: Rhodococcus antarcticus (Prokaryotes > Bacteria > Actinomycetota > Rhodococcus)
Derived from the reference map by orthology, which does not show that the pathway is active here.
Class: Metabolism > Energy metabolism

Cysteine biosynthesis, serine => cysteine (module M00021, complete in this genome):
Step 1: L-Serine => O-Acetyl-L-serine. L-Serine + Acetyl-CoA <=> O-Acetyl-L-serine + CoA (R00586, EC 2.3.1.30). Catalysed by serine O-acetyltransferase: RHODO2019_15045.
Step 2: O-Acetyl-L-serine + Hydrogen sulfide => L-Cysteine. O-Acetyl-L-serine + Hydrogen sulfide <=> L-Cysteine + Acetate (R00897, EC 2.5.1.47). Catalysed by cysteine synthase: cysK (RHODO2019_15040), RHODO2019_01820.

Further reactions:
  Thiosulfate => Tetrathionate. 2 Thiosulfate + Decylubiquinone <=> Tetrathionate + Decylubiquinol (R07177, EC 1.8.5.2). Catalysed by thiosulfate dehydrogenase (quinone) large subunit: RHODO2019_13460.
  3'-Phosphoadenylyl sulfate => Adenylyl sulfate. 3'-Phosphoadenylyl sulfate + H2O <=> Adenylyl sulfate + Orthophosphate (R00508, EC 3.1.3.7). Catalysed by bifunctional oligoribonuclease and PAP phosphatase NrnA: RHODO2019_05025.
  O-Succinyl-L-homoserine + Hydrogen sulfide => Succinate + L-Homocysteine. O-Succinyl-L-homoserine + Hydrogen sulfide <=> L-Homocysteine + Succinate (R01288, EC 2.5.1.48, 2.5.1.-). Catalysed by cystathionine gamma-synthase: RHODO2019_12870; O-succinylhomoserine sulfhydrylase: RHODO2019_09225.
  Hydrogen sulfide => Polysulfide. n Hydrogen sulfide + n Quinone <=> Polysulfide + n Hydroquinone (R10152, EC 1.8.5.4). Catalysed by sulfide:quinone oxidoreductase: RHODO2019_18840.
  Thiosulfate => Sulfite. Thiosulfate + Cyanide ion <=> Sulfite + Thiocyanate (R01931, EC 2.8.1.1). Catalysed by thiosulfate/3-mercaptopyruvate sulfurtransferase: RHODO2019_03265, RHODO2019_13345.
  L-Homoserine => O-Succinyl-L-homoserine. Succinyl-CoA + L-Homoserine <=> CoA + O-Succinyl-L-homoserine (R01777, EC 2.3.1.46). Catalysed by homoserine O-acetyltransferase/O-succinyltransferase: RHODO2019_02735, RHODO2019_14660, RHODO2019_18365.
  Dimethyl sulfone => Methanesulfonic acid. Dimethyl sulfone + 2 Reduced FMN + 2 Oxygen <=> Methanesulfonic acid + Formaldehyde + 2 FMN + 2 H2O (R10203, EC 1.14.14.35). Catalysed by dimethylsulfone monooxygenase: sfnG (RHODO2019_02670).

Other genes on the map:
  RHODO2019_10545: aliphatic sulfonate ABC transporter substrate-binding protein [K15553]
  RHODO2019_10540: ABC transporter permease [K15554]
  RHODO2019_10550: ABC transporter ATP-binding protein [K15555; EC 7.6.2.14]

Modules complete in this genome:
  Cysteine biosynthesis, serine => cysteine (M00021)
